A KEGG organism pathway
Organism: Brevundimonas subvibrioides (Prokaryotes > Bacteria > Alphaproteobacteria > Brevundimonas)
The steps and any description are KEGG's general ones. This genome's genes are matched to them by orthology.

[Reactions]
Homogentisate => 4-Maleylacetoacetate. Homogentisate + Oxygen <=> 4-Maleylacetoacetate (R02519, EC 1.13.11.5). Catalysed by homogentisate 1,2-dioxygenase: Bresu_0933.
4-Maleylacetoacetate <=> 4-Fumarylacetoacetate (R03181, EC 5.2.1.2). Catalysed by maleylacetoacetate isomerase: Bresu_1560.
4-Fumarylacetoacetate => Fumarate + Acetoacetate. Acetoacetate + Fumarate <=> 4-Fumarylacetoacetate + H2O (R01364, EC 3.7.1.2). Catalysed by fumarylacetoacetate (FAA) hydrolase: Bresu_0709, Bresu_2110.
Acrylamide => Acrylic acid. Acrylic acid + Ammonia <=> Acrylamide + H2O (R05551, EC 3.5.1.4). Catalysed by amidase: Bresu_2437, Bresu_2457.
Phenylacetaldehyde => Phenylacetic acid. Phenylacetaldehyde + NAD+ + H2O <=> Phenylacetic acid + NADH + H+ (R02536, EC 1.2.1.39). Catalysed by phenylacetaldehyde dehydrogenase: Bresu_2132.
2-Phenylacetamide => Phenylacetic acid. 2-Phenylacetamide + H2O <=> Phenylacetic acid + Ammonia (R02540, EC 3.5.1.4). Catalysed by amidase: Bresu_2437, Bresu_2457.

[Compounds on the reference map, across all species]
Fumarate; Acetoacetate; (S)-Lactate; Acrylic acid; Homogentisate; 2-Hydroxy-2,4-pentadienoate; Phenylacetaldehyde; Lactoyl-CoA; Propenoyl-CoA; 4-Maleylacetoacetate; 4-Fumarylacetoacetate; Acrylamide; Acrylonitrile; 2-Phenylacetamide; 3-Hydroxyphenylacetate; 2-Hydroxyphenylacetate; Styrene; Styrene-cis-2,3-dihydrodiol; 3-Vinylcatechol; Phenylacetic acid; 2-Hydroxy-6-oxoocta-2,4,7-trienoate; Phenylacetonitrile; (Z)-Phenylacetaldehyde oxime; (S)-2-Phenyloxirane

Name of this pathway: Styrene degradation - Brevundimonas subvibrioides
KEGG pathway bsb00643
Class: Metabolism > Xenobiotics biodegradation and metabolism

[Related pathways]
Citrate cycle (TCA cycle); Phenylalanine metabolism; Benzoate degradation; Pyruvate metabolism; Propanoate metabolism
